L-phenylalanine degradation in Paracoccidioides lutzii

Class: Amino-acid degradation. Proteins placed by automatic annotation (unreviewed entries).

Sub-pathway: acetoacetate and fumarate from L-phenylalanine
Step 3 of 6: 4-hydroxyphenylpyruvate dioxygenase (EC 1.13.11.27). Genes: PAAG_02615 (C1GVS0), PAAG_08166 (C1HBM5)
  3-(4-hydroxyphenyl)pyruvate + O2 = homogentisate + CO2 [RHEA:16189]
Step 6 of 6: fumarylacetoacetase (EC 3.7.1.2). Genes: PAAG_08163 (C1HBM2)
  4-fumarylacetoacetate + H2O = acetoacetate + fumarate + H(+) [RHEA:10244]

Not placed at a step:
Other members. Genes: PAAG_08164 (C1HBM3)
